XMP biosynthesis via de novo pathway in Rhodoplanes elegans

Class: Purine metabolism. Proteins placed by automatic annotation (unreviewed entries).

Sub-pathway: XMP from IMP
Step 1 of 1: IMP dehydrogenase (EC 1.1.1.205). Genes: guaB (CH338_07740, A0A327KRQ4)
  IMP + NAD(+) + H2O = XMP + NADH + H(+) [RHEA:11708]
